Tricarboxylic acid cycle in Prauserella isguenensis

Class: Carbohydrate metabolism. Proteins placed by automatic annotation (unreviewed entries).

Sub-pathway: isocitrate from oxaloacetate
Step 1 of 2: citrate synthase (unknown stereospecificity) (EC 2.3.3.16); citrate (Si)-synthase (EC 2.3.3.1). Genes: FHS23_001377 (A0A839RYZ4)
  oxaloacetate + acetyl-CoA + H2O = citrate + CoA + H(+) [RHEA:16845]
Step 2 of 2: aconitate hydratase (EC 4.2.1.3). Genes: FHS23_002079 (A0A839RZZ7)
  citrate = D-threo-isocitrate [RHEA:10336]

Sub-pathway: succinyl-CoA from 2-oxoglutarate (dehydrogenase route)
Step 1 of 1: dihydrolipoyllysine-residue succinyltransferase (EC 2.3.1.61); oxoglutarate dehydrogenase (succinyl-transferring) (EC 1.2.4.2). Genes: FHS23_003269 (A0A839S5F5)
  N(6)-[(R)-dihydrolipoyl]-L-lysyl-[protein] + succinyl-CoA = N(6)-[(R)-S(8)-succinyldihydrolipoyl]-L-lysyl-[protein] + CoA [RHEA:15213]
  N(6)-[(R)-lipoyl]-L-lysyl-[protein] + 2-oxoglutarate + H(+) = N(6)-[(R)-S(8)-succinyldihydrolipoyl]-L-lysyl-[protein] + CO2 [RHEA:12188]

Sub-pathway: succinate from succinyl-CoA (ligase route)
Step 1 of 1: succinate--CoA ligase (ADP-forming) (EC 6.2.1.5); succinate--CoA ligase (GDP-forming) (EC 6.2.1.4). Genes: sucD (FHS23_000061, A0A839RUK1), sucC (FHS23_000062, A0A839RWZ4)
  succinate + ATP + CoA = succinyl-CoA + ADP + phosphate [RHEA:17661]
  GTP + succinate + CoA = succinyl-CoA + GDP + phosphate [RHEA:22120]

Sub-pathway: fumarate from succinate (eukaryal route)
Step 1 of 1: succinate dehydrogenase (EC 1.3.5.1). Genes: FHS23_000023 (A0A839RTJ9)
  a quinone + succinate = fumarate + a quinol [RHEA:40523]

Sub-pathway: (S)-malate from fumarate
Step 1 of 1: fumarate hydratase (EC 4.2.1.2). Genes: fumC (FHS23_001617, A0A839RZN7)
  (S)-malate = fumarate + H2O [RHEA:12460]

Not placed at a step:
Other members. Genes: FHS23_000534 (A0A839RY50)
